7,8-dihydroneopterin triphosphate biosynthesis in Sulfurihydrogenibium yellowstonense SS-5

Class: Cofactor biosynthesis. Proteins placed by automatic annotation (unreviewed entries).

Sub-pathway: 7,8-dihydroneopterin triphosphate from GTP
Step 1 of 1: GTP cyclohydrolase I (EC 3.5.4.16). Genes: folE (SULYE_0495, C4FIV5)
  GTP + H2O = 7,8-dihydroneopterin 3'-triphosphate + formate + H(+) [RHEA:17473]
